Organism: Vibrio scophthalmi. Proteins placed by automatic annotation (unreviewed entries).

Sub-pathway: ADP-L-glycero-beta-D-manno-heptose from D-glycero-beta-D-manno-heptose 7-phosphate
Step 3 of 4: D-glycero-beta-D-manno-heptose 1-phosphate adenylyltransferase (EC 2.7.7.70); D-glycero-beta-D-manno-heptose-7-phosphate kinase (EC 2.7.1.167). Genes: gmhC (VSVS05_00312, A0A1B1NSB4)
  D-glycero-beta-D-manno-heptose 1-phosphate + ATP + H(+) = ADP-D-glycero-beta-D-manno-heptose + diphosphate [RHEA:27465]
  D-glycero-beta-D-manno-heptose 7-phosphate + ATP = D-glycero-beta-D-manno-heptose 1,7-bisphosphate + ADP + H(+) [RHEA:27473]
Step 4 of 4: ADP-glyceromanno-heptose 6-epimerase (EC 5.1.3.20). Genes: gmhD (VSVS05_02631, A0A1C7FFC4)
  ADP-D-glycero-beta-D-manno-heptose = ADP-L-glycero-beta-D-manno-heptose [RHEA:17577]

Pathway: ADP-L-glycero-beta-D-manno-heptose biosynthesis (nucleotide-sugar biosynthesis) in Vibrio scophthalmi.
